NF-kappa B signaling pathway - Phocoena sinus (vaquita)
KEGG pathway psiu04064
Organism: Phocoena sinus (vaquita) (Eukaryotes > Animals > Mammals > Artiodactyla)
Projected from a reference pathway through KEGG orthologs, so not all of it need apply to this organism.
Class: Environmental Information Processing > Signal transduction

Nuclear factor-kappa B (NF-kappa B) is the generic name of a family of transcription factors that function as dimers and regulate genes involved in immunity, inflammation and cell survival. There are several pathways leading to NF-kappa B-activation. The canonical pathway is induced by tumour necrosis factor-alpha (TNF-alpha), interleukin-1 (IL-1) or byproducts of bacterial and viral infections. This pathway relies on IKK- mediated IkappaB-alpha phosphorylation on Ser32 and 36, leading to its degradation, which allows the p50/p65 NF-kappa B dimer to enter the nucleus and activate gene transcription. Atypical pathways are IKK-independent and rely on phosphorylation of IkappaB-alpha on Tyr42 or on Ser residues in IkappaB-alpha PEST domain. The non-canonical pathway is triggered by particular members of the TNFR superfamily, such as lymphotoxin-beta (LT-beta) or BAFF. It involves NIK and IKK-alpha-mediated p100 phosphorylation and processing to p52, resulting in nuclear translocation of p52/RelB heterodimers.

[Interactions and regulation (reference wiring, genes placed by orthology)]
* 116764531 [ZAP70] activates LAT by phosphorylation.
* LAT activates PLCG1.
* PRKCQ activates CARD10/CARD11/CARD14 by phosphorylation.
* IL1B activates IL1R1.
* IL1R1 activates the complex of IRAK1/IRAK4 + MYD88 + TRAF6.
* The complex of IRAK1/IRAK4 + MYD88 + TRAF6 activates the complex of TAB1/TAB2/TAB3 + MAP3K7.
* SYK activates BTK by phosphorylation.
* The complex of BTK + BLNK activates PLCG2.
* PRKCB activates CARD10/CARD11/CARD14 by phosphorylation.
* TNF activates TNFRSF1A.
* TNFRSF1A activates the complex of TRAF2/TRAF5 + RIPK1.
* The complex of TRAF2/TRAF5 + RIPK1 activates the complex of TAB1/TAB2/TAB3 + MAP3K7.
* EDA activates EDAR.
* EDAR binds EDARADD.
* EDARADD binds TRAF6.
* TRAF6 activates the complex of TAB1/TAB2/TAB3 + MAP3K7.
* EDA activates EDA2R.
* EDA2R binds the complex of TRAF3 + TRAF6.
* The complex of TRAF3 + TRAF6 activates the complex of TAB1/TAB2/TAB3 + MAP3K7.
* BIRC3/BIRC2 ubiquitinates RIPK1.
* CYLD inhibits TRAF6.
* MAP3K7 activates IKBKB by phosphorylation.
* IKBKB phosphorylates NFKBIA.
* NFKBIA dissociates from the complex of NFKB1 + RELA.
* The complex of NFKB1 + RELA induces expression of BIRC3/BIRC2, XIAP, BCL2L1, BCL2, GADD45G/GADD45A/GADD45B, TRAF1/TRAF2, BCL2A1, NFKB2, CXCL8, IL1B, TNF, TNFAIP3, NFKBIA, PTGS2, 116746130 [CCL4], 116753842 [CXCL1_2_3]/116754232 [CXCL1_2_3]/116754241 [CXCL1_2_3] and VCAM1/116742225 [VCAM1].
* NFKB1 induces expression of CFLAR.
* CD14 activates TLR4.
* TLR4 activates the complex of TIRAP + MYD88 and the complex of TICAM2 + TICAM1.
* The complex of TICAM2 + TICAM1 activates the complex of RIPK1 + TRAF6.
* The complex of RIPK1 + TRAF6 activates the complex of TAB1/TAB2/TAB3 + MAP3K7.
* The complex of TIRAP + MYD88 activates the complex of IRAK1/IRAK4 + TRAF6.
* The complex of IRAK1/IRAK4 + TRAF6 activates the complex of TAB1/TAB2/TAB3 + MAP3K7.
* TRAF2/TRAF6 activates the complex of TAB1/TAB2/TAB3 + MAP3K7.
* PPP1R13L inhibits RELA.
* CD40LG activates CD40.
* CD40 binds TRAF6 and the complex of TRAF2 + TRAF3.
* The complex of TRAF2 + TRAF3 activates MAP3K14.
* MAP3K14 activates CHUK by phosphorylation.
* CHUK activates NFKB2 by phosphorylation.
* BIRC3/BIRC2 ubiquitinates TRAF3.
* CSNK2A2/CSNK2A1/CSNK2B phosphorylates NFKBIA.
* NFKBIA dissociates from the complex of NFKB1 + RELA.
* The complex of NFKB1 + RELA induces expression of BCL2L1 and BCL2A1.
* NFKBIA dissociates from the complex of NFKB1 + RELA.
* The complex of NFKB1 + RELA induces expression of PLAU and BCL2L1.
* TNFSF11 activates TNFRSF11A.
* TNFRSF11A binds the complex of TRAF6 + TRAF2.
* The complex of TRAF6 + TRAF2 activates MAP3K14 and the complex of TAB1/TAB2/TAB3 + MAP3K7.
* The complex of LTA + LTB activates LTBR.
* LTBR binds the complex of TRAF2 + TRAF5 and the complex of TRAF2 + TRAF3.
* The complex of TRAF2 + TRAF5 activates MAP3K14.
* MAP3K14 activates the complex of TAB1/TAB2/TAB3 + MAP3K7.
* The complex of TRAF2 + TRAF3 activates MAP3K14.
* TNFSF14 activates LTBR.
* TNFSF13B activates TNFRSF13C.
* TNFRSF13C binds the complex of TRAF2 + TRAF3.
* The complex of TRAF2 + TRAF3 activates MAP3K14 and BTK.
* BTK activates the complex of IKBKG + CHUK + IKBKB.
* EDA2R binds the complex of TRAF3 + TRAF6.
* The complex of TRAF3 + TRAF6 activates MAP3K14.
* The complex of RELB + NFKB2 induces expression of 116745522 [CCL13], CCL19, CCL21, CXCL12, TNFSF13B and ICAM1.

[Genes]
* LCK (116759447): tyrosine-protein kinase Lck [K05856; EC 2.7.10.2]
* 116764531: tyrosine-protein kinase ZAP-70 [K07360; EC 2.7.10.2]
* LAT (116740145): linker for activation of T-cells family member 1 isoform X1 [K07362]
* PLCG1 (116740089): 1-phosphatidylinositol 4,5-bisphosphate phosphodiesterase gamma-1 isoform X1 [K01116; EC 3.1.4.11]
* PRKCQ (116749251): protein kinase C theta type [K18052; EC 2.7.11.13]
* SYK (116755719): tyrosine-protein kinase SYK isoform X1 [K05855; EC 2.7.10.2]
* LYN (116742719): tyrosine-protein kinase Lyn isoform X1 [K05854; EC 2.7.10.2]
* BLNK (116741272): B-cell linker protein isoform X1 [K07371]
* BTK (116747469): tyrosine-protein kinase BTK isoform X1 [K07370; EC 2.7.10.2]
* PLCG2 (116744707): LOW QUALITY PROTEIN: 1-phosphatidylinositol 4,5-bisphosphate phosphodiesterase gamma-2 [K05859; EC 3.1.4.11]
* PRKCB (116739537): protein kinase C beta type isoform X1 [K19662; EC 2.7.11.13]
* CARD10 (116761102): caspase recruitment domain-containing protein 10 isoform X1 [K20912]
* CARD11 (116739808): caspase recruitment domain-containing protein 11 isoform X1 [K07367]
* CARD14 (116746209): LOW QUALITY PROTEIN: caspase recruitment domain-containing protein 14 [K20913]
* BCL10 (116740606): B-cell lymphoma/leukemia 10 [K07368]
* MALT1 (116765094): mucosa-associated lymphoid tissue lymphoma translocation protein 1 isoform X1 [K07369; EC 3.4.22.-]
* IL1B (116764546): interleukin-1 beta [K04519]
* IL1R1 (116763886): interleukin-1 receptor type 1 [K04386]
* MYD88 (116761621): myeloid differentiation primary response protein MyD88 isoform X1 [K04729]
* IRAK1 (116747835): interleukin-1 receptor-associated kinase 1 isoform X1 [K04730; EC 2.7.11.1]
* IRAK4 (116760732): interleukin-1 receptor-associated kinase 4 isoform X1 [K04733; EC 2.7.11.1]
* TRAF6 (116757663): TNF receptor-associated factor 6 isoform X1 [K03175; EC 2.3.2.27]
* TNF (116762489): tumor necrosis factor [K03156]
* TNFRSF1A (116760562): tumor necrosis factor receptor superfamily member 1A [K03158]
* RIPK1 (116762851): receptor-interacting serine/threonine-protein kinase 1 isoform X1 [K02861; EC 2.7.11.1]
* TRAF2 (116755387): TNF receptor-associated factor 2 [K03173; EC 2.3.2.27]
* TRAF5 (116738804): TNF receptor-associated factor 5 isoform X1 [K09849]
* BIRC3 (116757989): baculoviral IAP repeat-containing protein 3 isoform X1 [K16060]
* BIRC2 (116758079): LOW QUALITY PROTEIN: baculoviral IAP repeat-containing protein 2 [K16060]
* EDA (116748099): ectodysplasin-A isoform X1 [K05480]
* EDAR (116764793): tumor necrosis factor receptor superfamily member EDAR [K05162]
* EDARADD (116741573): ectodysplasin-A receptor-associated adapter protein isoform X1 [K23324]
* CYLD (116743628): ubiquitin carboxyl-terminal hydrolase CYLD isoform X1 [K08601; EC 3.4.19.12]
* EDA2R (116747565): tumor necrosis factor receptor superfamily member 27 isoform X1 [K05163]
* TRIM25 (116745291): E3 ubiquitin/ISG15 ligase TRIM25 [K10652; EC 2.3.2.27]
* LBP (116741018): lipopolysaccharide-binding protein [K05399]
* CD14 (116751570): monocyte differentiation antigen CD14 [K04391]
* TLR4 (116755398): toll-like receptor 4 [K10160]
* LY96 (116742466): lymphocyte antigen 96 isoform X1 [K05400]
* TIRAP (116757769): toll/interleukin-1 receptor domain-containing adapter protein [K05403]
* TICAM2 (116750839): TIR domain-containing adapter molecule 2 [K05409]
* TICAM1 (116750848): TIR domain-containing adapter molecule 1 [K05842]
* CD40LG (116748020): CD40 ligand [K03161]
* CD40 (116740845): tumor necrosis factor receptor superfamily member 5 isoform X1 [K03160]
* TRAF3 (116748433): TNF receptor-associated factor 3 isoform X1 [K03174]
* TNFSF11 (116743210): tumor necrosis factor ligand superfamily member 11 [K05473]
* TNFRSF11A (116739059): tumor necrosis factor receptor superfamily member 11A [K05147]
* LTA (116762490): lymphotoxin-alpha [K05468]
* LTB (116762488): lymphotoxin-beta [K03157]
* TNFSF14 (116751962): tumor necrosis factor ligand superfamily member 14 isoform X1 [K05477]
* LTBR (116760928): tumor necrosis factor receptor superfamily member 3 [K03159]
* MAP3K14 (116745052): mitogen-activated protein kinase kinase kinase 14 [K04466; EC 2.7.11.25]
* MAP3K7 (116763242): LOW QUALITY PROTEIN: mitogen-activated protein kinase kinase kinase 7 [K04427; EC 2.7.11.25]
* TAB1 (116760244): TGF-beta-activated kinase 1 and MAP3K7-binding protein 1 isoform X1 [K04403]
* TAB2 (116763460): TGF-beta-activated kinase 1 and MAP3K7-binding protein 2 [K04404]
* TAB3 (116747683): TGF-beta-activated kinase 1 and MAP3K7-binding protein 3 isoform X1 [K12793]
* TNFSF13B (116743301): tumor necrosis factor ligand superfamily member 13B [K05476]
* TNFRSF13C (116760631): tumor necrosis factor receptor superfamily member 13C isoform X1 [K05151]
* IKBKG (116747398): NF-kappa-B essential modulator isoform X1 [K07210]
* CHUK (116741676): inhibitor of nuclear factor kappa-B kinase subunit alpha isoform X1 [K04467; EC 2.7.11.10]
* IKBKB (116746707): inhibitor of nuclear factor kappa-B kinase subunit beta isoform X1 [K07209; EC 2.7.11.10]
* PARP1 (116757570): poly [ADP-ribose] polymerase 1 [K24070; EC 2.4.2.30]
* PIAS4 (116750881): E3 SUMO-protein ligase PIAS4 [K16065; EC 2.3.2.27]
* UBE2I (116740154): SUMO-conjugating enzyme UBC9 [K10577]
* ATM (116757857): LOW QUALITY PROTEIN: serine-protein kinase ATM [K04728; EC 2.7.11.1]
* PIDD1 (116758839): p53-induced death domain-containing protein 1 isoform X1 [K10130]
* ERC1 (116761325): ELKS/Rab6-interacting/CAST family member 1 isoform X1 [K16072]
* NFKBIA (116749797): NF-kappa-B inhibitor alpha [K04734]
* NFKB1 (116754222): nuclear factor NF-kappa-B p105 subunit isoform X1 [K02580]
* RELA (116758150): transcription factor p65 isoform X1 [K04735]
* PPP1R13L (116743616): relA-associated inhibitor [K27356]
* CFLAR (116756986): CASP8 and FADD-like apoptosis regulator isoform X1 [K04724]
* XIAP (116747379): E3 ubiquitin-protein ligase XIAP isoform X1 [K04725; EC 2.3.2.27]
* BCL2L1 (116739841): bcl-2-like protein 1 isoform X1 [K04570]
* BCL2 (116738931): apoptosis regulator Bcl-2 isoform X1 [K02161]
* GADD45G (116756129): growth arrest and DNA damage-inducible protein GADD45 gamma [K04402]
* GADD45A (116740948): growth arrest and DNA damage-inducible protein GADD45 alpha isoform X1 [K04402]
* GADD45B (116752262): growth arrest and DNA damage-inducible protein GADD45 beta [K04402]
* TRAF1 (116755406): TNF receptor-associated factor 1 [K03172]
* BCL2A1 (116747450): LOW QUALITY PROTEIN: bcl-2-related protein A1 [K02162]
* NFKB2 (116741789): nuclear factor NF-kappa-B p100 subunit isoform X1 [K04469]
* CXCL8 (116754649): interleukin-8 [K10030]
* TNFAIP3 (116763624): tumor necrosis factor alpha-induced protein 3 [K11859; EC 3.4.19.12]
* PTGS2 (116759534): prostaglandin G/H synthase 2 [K11987; EC 1.14.99.1]
* 116746130: C-C motif chemokine 4 [K12964]
* 116753842: C-X-C motif chemokine 1/2/3 [K05505]
* 116754232: C-X-C motif chemokine 1/2/3 [K05505]
* 116754241: C-X-C motif chemokine 1/2/3 [K05505]
* VCAM1 (116744736): vascular cell adhesion protein 1 [K06527]
* 116742225: vascular cell adhesion molecule 1 [K06527]
* PLAU (116741565): urokinase-type plasminogen activator isoform X1 [K01348; EC 3.4.21.73]
* CSNK2A2 (116744053): casein kinase II subunit alpha' [K03097; EC 2.7.11.1]
* CSNK2A1 (116739853): casein kinase II subunit alpha isoform X1 [K03097; EC 2.7.11.1]
* CSNK2B (116762817): casein kinase II subunit beta isoform X1 [K03115]
* RELB (116744218): transcription factor RelB isoform X1 [K09253]
* 116745522: C-C motif chemokine 13-like [K16595]
* CCL19 (116755349): C-C motif chemokine 19 [K05512]
* CCL21 (116755348): C-C motif chemokine 21 isoform X1 [K16062]
* CXCL12 (116741976): stromal cell-derived factor 1 isoform X1 [K10031]
* ICAM1 (116751656): intercellular adhesion molecule 1 [K06490]

[Compounds on the reference map, across all species]
Calcium cation; Diacylglycerol; D-myo-Inositol 1,4,5-trisphosphate

[Related pathways]
* Proteasome; Calcium signaling pathway; Cytokine-cytokine receptor interaction; Ubiquitin mediated proteolysis; Apoptosis; Osteoclast differentiation; Toll-like receptor signaling pathway; RIG-I-like receptor signaling pathway; T cell receptor signaling pathway; B cell receptor signaling pathway
